TRNA-queuosine biosynthesis in Loktanella atrilutea

Class: tRNA modification. Proteins placed by automatic annotation (unreviewed entries).

Member: tRNA-guanosine(34) preQ1 transglycosylase (EC 2.4.2.29). Genes: tgt (SAMN05444339_101861, A0A1M4UV90)
  7-aminomethyl-7-carbaguanine + guanosine(34) in tRNA = 7-aminomethyl-7-carbaguanosine(34) in tRNA + guanine [RHEA:24104]
Member: S-adenosylmethionine:tRNA ribosyltransferase-isomerase (EC 2.4.99.17). Genes: queA (SAMN05444339_101252, A0A1M4T4E6)
  7-aminomethyl-7-carbaguanosine(34) in tRNA + S-adenosyl-L-methionine = epoxyqueuosine(34) in tRNA + adenine + L-methionine + 2 H(+) [RHEA:32155]
Member: epoxyqueuosine reductase (EC 1.17.99.6). Genes: queG (SAMN05444339_103275, A0A1M4YVT2)
  epoxyqueuosine(34) in tRNA + AH2 = queuosine(34) in tRNA + A + H2O [RHEA:32159]
